Clusters of the STRING functional association network
Organism: Cajanus cajan

Mixed, incl. Regulation of ethylene-activated signaling pathway, and Alkene binding: KK1_045929, KK1_042176, KK1_039251, KK1_037073, KK1_035139, KK1_029333, KK1_027192, KK1_025640, KK1_024797, KK1_024334, KK1_001926, KK1_015140, KK1_015268, KK1_023222, KK1_019415, KK1_013222, KK1_022485, KK1_010169, KK1_011116, KK1_004846, KK1_006452, KK1_007203
Negative regulation of ethylene-activated signaling pathway, and Alkene binding: KK1_045929, KK1_042176, KK1_039251, KK1_037073, KK1_035139, KK1_029333, KK1_027192, KK1_025640, KK1_001926, KK1_015140, KK1_015268, KK1_019415, KK1_013222, KK1_010169, KK1_004846, KK1_006452, KK1_007203
Protein of unknown function (DUF778), and Alkene binding: KK1_037073, KK1_029333, KK1_027192, KK1_015268, KK1_013222, KK1_010169, KK1_004846
Leucine-rich repeat - CC (cysteine-containing) subfamily, and Ethylene receptor: KK1_039251, KK1_035139, KK1_025640, KK1_001926, KK1_015140, KK1_007203
GH3 family, and Alkene binding: KK1_024797, KK1_024334, KK1_023222, KK1_022485, KK1_011116
GGDEF domain, and Phosphorelay response regulator activity: KK1_032057, KK1_050370, KK1_050234, KK1_050383, KK1_050279, KK1_050535
GH3 family, and Glucomannan 4-beta-mannosyltransferase activity: KK1_044477, KK1_039168, KK1_034420, KK1_034223, KK1_028226, KK1_027892, KK1_026546, KK1_022270, KK1_009889, KK1_010184, KK1_006442, KK1_048886
Glucomannan 4-beta-mannosyltransferase activity, and GH3 family: KK1_039168, KK1_034420, KK1_034223, KK1_022270, KK1_010184, KK1_006442
DnaJ domain, conserved site, and Heat shock protein 70kD, peptide-binding domain superfamily: KK1_045547, KK1_041402, KK1_039655, KK1_038968, KK1_037979, KK1_036026, KK1_035056, KK1_033683, KK1_032943, KK1_031484, KK1_029948, KK1_029127, KK1_028443, KK1_027516, KK1_027473, KK1_027472, KK1_027468, KK1_027478, KK1_027471, KK1_027190, KK1_026215, KK1_025965, KK1_000090, KK1_000392, KK1_000569, KK1_000916, KK1_004427, KK1_014262, KK1_016293, KK1_019587, KK1_012247, KK1_024122, KK1_021753, KK1_021817, KK1_021972, KK1_008618, KK1_010010, KK1_010970, KK1_011324, KK1_004652, KK1_004720, KK1_006136, KK1_020801
DnaJ domain, conserved site, and Heat shock protein 70kD, peptide-binding domain superfamily: KK1_041402, KK1_039655, KK1_038968, KK1_037979, KK1_036026, KK1_035056, KK1_033683, KK1_032943, KK1_031484, KK1_029127, KK1_028443, KK1_027516, KK1_027472, KK1_027468, KK1_027478, KK1_027471, KK1_027190, KK1_025965, KK1_000090, KK1_000569, KK1_000916, KK1_004427, KK1_014262, KK1_016293, KK1_019587, KK1_012247, KK1_024122, KK1_021753, KK1_021817, KK1_021972, KK1_008618, KK1_010010, KK1_010970, KK1_011324, KK1_004652, KK1_004720, KK1_006136, KK1_020801
Mixed, incl. Two-component regulatory system, and Endoribonuclease inhibitor activity: KK1_046935, KK1_046826, KK1_046120, KK1_043999, KK1_043649, KK1_043201, KK1_042423, KK1_039968, KK1_031062, KK1_031073, KK1_030533, KK1_029844, KK1_000685, KK1_004207, KK1_016158, KK1_013147, KK1_013447, KK1_013453, KK1_011221, KK1_049825
Mixed, incl. Endoribonuclease inhibitor activity, and Two-component regulatory system: KK1_031073, KK1_029844, KK1_000685, KK1_004207, KK1_016158, KK1_013447, KK1_013453
DnaJ domain, conserved site, and Hsp70 protein: KK1_041402, KK1_039655, KK1_038968, KK1_036026, KK1_033683, KK1_032943, KK1_031484, KK1_029127, KK1_028443, KK1_027516, KK1_027472, KK1_027468, KK1_027478, KK1_027471, KK1_025965, KK1_000090, KK1_000569, KK1_000916, KK1_016293, KK1_024122, KK1_021753, KK1_021972, KK1_010010, KK1_010970, KK1_011324, KK1_004652, KK1_004720, KK1_006136, KK1_020801
Mixed, incl. CND41-like, and Two-component regulatory system: KK1_042423, KK1_039968, KK1_030533, KK1_013147, KK1_011221, KK1_049825
Hsp70 protein, and DnaJ domain, conserved site: KK1_041402, KK1_039655, KK1_038968, KK1_036026, KK1_033683, KK1_031484, KK1_029127, KK1_028443, KK1_027472, KK1_027468, KK1_027478, KK1_025965, KK1_000090, KK1_000569, KK1_000916, KK1_016293, KK1_024122, KK1_021753, KK1_021972, KK1_010010, KK1_010970, KK1_004652, KK1_020801
Mixed, incl. OmpR/PhoB-type DNA-binding domain, and Signal transduction histidine kinase-related protein, C-terminal: KK1_049692, KK1_032771, KK1_031811, KK1_016007, KK1_021859, KK1_022587, KK1_050044, KK1_049996, KK1_048936, KK1_050403, KK1_050273, KK1_050590, KK1_050410
Mixed, incl. Lateral growth, and OmpR/PhoB-type DNA-binding domain: KK1_049692, KK1_050044, KK1_050403, KK1_050273, KK1_050590
Mixed, incl. Hsp70 protein, and DnaJ homolog subfamily A member 1/2-like: KK1_041402, KK1_039655, KK1_038968, KK1_036026, KK1_033683, KK1_031484, KK1_029127, KK1_028443, KK1_027472, KK1_027468, KK1_025965, KK1_000569, KK1_016293, KK1_021972, KK1_010010, KK1_010970, KK1_004652, KK1_020801
Mixed, incl. Histone H3-K36 demethylation, and SWIRM domain: KK1_032771, KK1_031811, KK1_021859, KK1_022587, KK1_048936
Mixed, incl. Hsp70 protein, and Nuclear membrane fusion: KK1_041402, KK1_039655, KK1_036026, KK1_029127, KK1_028443, KK1_027472, KK1_027468, KK1_025965, KK1_021972, KK1_010970
Mixed, incl. Receptor serine/threonine kinase binding, and Regulatory protein NPR5/6: KK1_046533, KK1_040380, KK1_039038, KK1_035719, KK1_035412, KK1_033891, KK1_031334, KK1_031215, KK1_030742, KK1_025474, KK1_024684, KK1_021819, KK1_001751, KK1_001870, KK1_002440, KK1_003911, KK1_015306, KK1_019453, KK1_012071, KK1_013699, KK1_021888, KK1_009661, KK1_010979
Mixed, incl. Regulatory protein NPR5/6, and Receptor serine/threonine kinase binding: KK1_046533, KK1_040380, KK1_039038, KK1_035719, KK1_035412, KK1_033891, KK1_031334, KK1_024684, KK1_021819, KK1_001870, KK1_002440, KK1_003911, KK1_015306, KK1_013699, KK1_021888, KK1_009661, KK1_010979
Mixed, incl. Regulatory protein NPR5/6, and Class XI myosin, cargo binding domain: KK1_046533, KK1_035719, KK1_033891, KK1_031334, KK1_021819, KK1_015306, KK1_009661
Cell-cell signaling involved in cell fate commitment, and Myb family transcription factor HRS1-like: KK1_040380, KK1_035412, KK1_024684, KK1_001870, KK1_002440
Hsp70 protein, and Hsp70 protein binding: KK1_041402, KK1_027472, KK1_025965, KK1_021972, KK1_010970
CLE-related protein 45-like, and Peptide receptor activity: KK1_031215, KK1_030742, KK1_025474, KK1_001751, KK1_019453, KK1_012071
Dipeptide transport, and Heat shock factor: KK1_031869, KK1_027823, KK1_001064, KK1_003807, KK1_007356
Mixed, incl. CCT motif, and MYB-CC type transfactor, LHEQLE motif: KK1_045473, KK1_045274, KK1_042746, KK1_039595, KK1_037806, KK1_036500, KK1_034639, KK1_033284, KK1_033054, KK1_026167, KK1_031772, KK1_030560, KK1_030343, KK1_028504, KK1_028311, KK1_027286, KK1_025418, KK1_025419, KK1_025010, KK1_024398, KK1_000627, KK1_001331, KK1_001302, KK1_001328, KK1_002556, KK1_013826, KK1_014012, KK1_014220, KK1_014398, KK1_014863, KK1_016075, KK1_016944, KK1_018158, KK1_018315, KK1_011374, KK1_011562, KK1_011910, KK1_012276, KK1_012928, KK1_012970, KK1_022068, KK1_022372, KK1_008584, KK1_008891, KK1_009100, KK1_009816, KK1_004667, KK1_005390, KK1_007279, KK1_007478, KK1_020730, KK1_020728, KK1_012078
Mixed, incl. Pepsin-like domain, plant, and CCT motif: KK1_045473, KK1_045274, KK1_042746, KK1_039595, KK1_037806, KK1_033054, KK1_026167, KK1_031772, KK1_030560, KK1_030343, KK1_028504, KK1_028311, KK1_027286, KK1_025418, KK1_025419, KK1_025010, KK1_024398, KK1_000627, KK1_001302, KK1_002556, KK1_014012, KK1_014398, KK1_014863, KK1_016075, KK1_018158, KK1_018315, KK1_011374, KK1_011562, KK1_011910, KK1_012970, KK1_022068, KK1_008891, KK1_009816, KK1_005390, KK1_020730, KK1_020728, KK1_012078
Mixed, incl. CCT motif, and Myb family transcription factor HRS1-like: KK1_045473, KK1_045274, KK1_042746, KK1_039595, KK1_037806, KK1_033054, KK1_026167, KK1_031772, KK1_030560, KK1_030343, KK1_028504, KK1_027286, KK1_025419, KK1_025010, KK1_000627, KK1_001302, KK1_002556, KK1_014012, KK1_016075, KK1_018158, KK1_018315, KK1_011374, KK1_011562, KK1_011910, KK1_012970, KK1_022068, KK1_008891, KK1_009816, KK1_020730, KK1_020728, KK1_012078
Mixed, incl. CCT motif, and MYB-CC type transfactor, LHEQLE motif: KK1_045473, KK1_045274, KK1_042746, KK1_039595, KK1_037806, KK1_033054, KK1_026167, KK1_031772, KK1_030560, KK1_028504, KK1_027286, KK1_025419, KK1_025010, KK1_001302, KK1_002556, KK1_014012, KK1_016075, KK1_018158, KK1_018315, KK1_011374, KK1_011562, KK1_011910, KK1_022068, KK1_008891, KK1_009816, KK1_020730
Mixed, incl. Zinc finger protein CONSTANS-like, and Eukaryotic aspartyl protease: KK1_045473, KK1_037806, KK1_025010, KK1_001302, KK1_014012, KK1_016075, KK1_011374, KK1_011562, KK1_011910, KK1_022068, KK1_008891, KK1_020730
CCT motif, and Eukaryotic aspartyl protease: KK1_045473, KK1_001302, KK1_016075, KK1_011910, KK1_022068, KK1_008891
Mixed, incl. MYB-CC type transfactor, LHEQLE motif, and Ferritin, conserved site: KK1_042746, KK1_039595, KK1_033054, KK1_026167, KK1_030560, KK1_028504, KK1_027286, KK1_002556, KK1_018158, KK1_009816
Protein NLP, PB1 domain, and MYB-CC type transfactor, LHEQLE motif: KK1_042746, KK1_039595, KK1_033054, KK1_030560, KK1_028504
Ferritin, conserved site, and MYB-CC type transfactor, LHEQLE motif: KK1_026167, KK1_027286, KK1_002556, KK1_018158, KK1_009816
Plant self-incompatibility response, and Myb family transcription factor HRS1-like: KK1_030343, KK1_000627, KK1_012970, KK1_020728, KK1_012078
Phosphatidylinositol 3- and 4-kinase, and Pepsin-like domain, plant: KK1_028311, KK1_025418, KK1_024398, KK1_014398, KK1_014863, KK1_005390
Mixed, incl. Protein NLP, and Zinc finger protein CONSTANS-like: KK1_036500, KK1_034639, KK1_033284, KK1_001331, KK1_001328, KK1_013826, KK1_014220, KK1_012276, KK1_012928, KK1_022372, KK1_008584, KK1_009100, KK1_004667, KK1_007279, KK1_007478
Mixed, incl. Protein NLP, and OST-HTH associated domain: KK1_033284, KK1_013826, KK1_014220, KK1_012276, KK1_022372, KK1_008584, KK1_009100, KK1_004667, KK1_007279, KK1_007478
